A KEGG organism pathway
Organism: Streptomyces platensis (Prokaryotes > Bacteria > Actinomycetota > Streptomyces)
Genes are placed on KEGG's reference pathway by orthology. The organism may not use every step.
Only part of this genome's gene assignments is listed here.

## Reaction sequence 1 (genes listed for only part of it)
Step 1: Palmitoyl-CoA => trans-Hexadec-2-enoyl-CoA. Palmitoyl-CoA + FAD <=> trans-Hexadec-2-enoyl-CoA + FADH2 (R01279, EC 1.3.8.7, 1.3.8.8). Catalysed by acyl-CoA dehydrogenase: CP981_02860, CP981_08300, CP981_29505, CP981_34225; long-chain-acyl-CoA dehydrogenase: CP981_14230, CP981_32225.
Step 2: trans-Hexadec-2-enoyl-CoA <=> (S)-3-Hydroxyhexadecanoyl-CoA. (S)-3-Hydroxyhexadecanoyl-CoA <=> trans-Hexadec-2-enoyl-CoA + H2O (R04738, EC 4.2.1.17). Catalysed by enoyl-CoA hydratase: CP981_27050; 3-hydroxyacyl-CoA dehydrogenase / enoyl-CoA hydratase / 3-hydroxybutyryl-CoA epimerase: CP981_32235.
Step 3: (S)-3-Hydroxyhexadecanoyl-CoA <=> 3-Oxopalmitoyl-CoA. (S)-3-Hydroxyhexadecanoyl-CoA + NAD+ <=> 3-Oxopalmitoyl-CoA + NADH + H+ (R04737, EC 1.1.1.35). Catalysed by 3-hydroxyacyl-CoA dehydrogenase / enoyl-CoA hydratase / 3-hydroxybutyryl-CoA epimerase: CP981_32235.
Step 4: 3-Oxopalmitoyl-CoA <=> Tetradecanoyl-CoA + Acetyl-CoA. Tetradecanoyl-CoA + Acetyl-CoA <=> CoA + 3-Oxopalmitoyl-CoA (R03991, EC 2.3.1.16). Catalysed by acetyl-CoA acyltransferase: CP981_11675, CP981_29635.
Step 5: Tetradecanoyl-CoA => trans-Tetradec-2-enoyl-CoA. Tetradecanoyl-CoA + FAD <=> trans-Tetradec-2-enoyl-CoA + FADH2 (R03990, EC 1.3.8.7, 1.3.8.8). Catalysed by acyl-CoA dehydrogenase: CP981_02860, CP981_08300, CP981_29505, CP981_34225; long-chain-acyl-CoA dehydrogenase: CP981_14230, CP981_32225.
Step 6: trans-Tetradec-2-enoyl-CoA <=> (S)-3-Hydroxytetradecanoyl-CoA. (S)-3-Hydroxytetradecanoyl-CoA <=> trans-Tetradec-2-enoyl-CoA + H2O (R04740, EC 4.2.1.17). Catalysed by enoyl-CoA hydratase: CP981_27050; 3-hydroxyacyl-CoA dehydrogenase / enoyl-CoA hydratase / 3-hydroxybutyryl-CoA epimerase: CP981_32235.
Step 7: (S)-3-Hydroxytetradecanoyl-CoA <=> 3-Oxotetradecanoyl-CoA. (S)-3-Hydroxytetradecanoyl-CoA + NAD+ <=> 3-Oxotetradecanoyl-CoA + NADH (R04739, EC 1.1.1.35). Catalysed by 3-hydroxyacyl-CoA dehydrogenase / enoyl-CoA hydratase / 3-hydroxybutyryl-CoA epimerase: CP981_32235.
Step 8: 3-Oxotetradecanoyl-CoA <=> Lauroyl-CoA + Acetyl-CoA. Lauroyl-CoA + Acetyl-CoA <=> CoA + 3-Oxotetradecanoyl-CoA (R03858, EC 2.3.1.16). Catalysed by acetyl-CoA acyltransferase: CP981_11675, CP981_29635.
Step 9: Lauroyl-CoA => 2-trans-Dodecenoyl-CoA. Lauroyl-CoA + FAD <=> 2-trans-Dodecenoyl-CoA + FADH2 (R03857, EC 1.3.8.7, 1.3.8.8). Catalysed by acyl-CoA dehydrogenase: CP981_02860, CP981_08300, CP981_29505, CP981_34225; long-chain-acyl-CoA dehydrogenase: CP981_14230, CP981_32225.
Step 10: 2-trans-Dodecenoyl-CoA <=> (S)-3-Hydroxydodecanoyl-CoA. (S)-3-Hydroxydodecanoyl-CoA <=> 2-trans-Dodecenoyl-CoA + H2O (R04170, EC 4.2.1.17). Catalysed by enoyl-CoA hydratase: CP981_27050; 3-hydroxyacyl-CoA dehydrogenase / enoyl-CoA hydratase / 3-hydroxybutyryl-CoA epimerase: CP981_32235.
Step 11: (S)-3-Hydroxydodecanoyl-CoA <=> 3-Oxododecanoyl-CoA. (S)-3-Hydroxydodecanoyl-CoA + NAD+ <=> 3-Oxododecanoyl-CoA + NADH + H+ (R04741, EC 1.1.1.35). Catalysed by 3-hydroxyacyl-CoA dehydrogenase / enoyl-CoA hydratase / 3-hydroxybutyryl-CoA epimerase: CP981_32235.
Step 12: 3-Oxododecanoyl-CoA <=> Decanoyl-CoA + Acetyl-CoA. Decanoyl-CoA + Acetyl-CoA <=> CoA + 3-Oxododecanoyl-CoA (R04742, EC 2.3.1.16). Catalysed by acetyl-CoA acyltransferase: CP981_11675, CP981_29635.
Step 13: Decanoyl-CoA => trans-Dec-2-enoyl-CoA. Decanoyl-CoA + FAD <=> trans-Dec-2-enoyl-CoA + FADH2 (R04754, EC 1.3.8.7, 1.3.8.8). Catalysed by acyl-CoA dehydrogenase: CP981_02860, CP981_08300, CP981_29505, CP981_34225; long-chain-acyl-CoA dehydrogenase: CP981_14230, CP981_32225.
Step 14: trans-Dec-2-enoyl-CoA <=> (S)-Hydroxydecanoyl-CoA. (S)-Hydroxydecanoyl-CoA <=> trans-Dec-2-enoyl-CoA + H2O (R04744, EC 4.2.1.17). Catalysed by enoyl-CoA hydratase: CP981_27050; 3-hydroxyacyl-CoA dehydrogenase / enoyl-CoA hydratase / 3-hydroxybutyryl-CoA epimerase: CP981_32235.
Step 15: (S)-Hydroxydecanoyl-CoA <=> 3-Oxodecanoyl-CoA. Reaction R04743.
Step 16: 3-Oxodecanoyl-CoA <=> Octanoyl-CoA + Acetyl-CoA. Octanoyl-CoA + Acetyl-CoA <=> CoA + 3-Oxodecanoyl-CoA (R03778, EC 2.3.1.16). Catalysed by acetyl-CoA acyltransferase: CP981_11675, CP981_29635.
Step 17: Octanoyl-CoA => trans-Oct-2-enoyl-CoA. Octanoyl-CoA + FAD <=> trans-Oct-2-enoyl-CoA + FADH2 (R03777, EC 1.3.8.7, 1.3.8.8). Catalysed by acyl-CoA dehydrogenase: CP981_02860, CP981_08300, CP981_29505, CP981_34225; long-chain-acyl-CoA dehydrogenase: CP981_14230, CP981_32225.
Step 18: trans-Oct-2-enoyl-CoA <=> (S)-3-Hydroxyoctanoyl-CoA. (S)-3-Hydroxyoctanoyl-CoA <=> trans-Oct-2-enoyl-CoA + H2O (R04746, EC 4.2.1.17). Catalysed by enoyl-CoA hydratase: CP981_27050; 3-hydroxyacyl-CoA dehydrogenase / enoyl-CoA hydratase / 3-hydroxybutyryl-CoA epimerase: CP981_32235.
Step 19: (S)-3-Hydroxyoctanoyl-CoA <=> 3-Oxooctanoyl-CoA. (S)-3-Hydroxyoctanoyl-CoA + NAD+ <=> 3-Oxooctanoyl-CoA + NADH + H+ (R04745, EC 1.1.1.35). Catalysed by 3-hydroxyacyl-CoA dehydrogenase / enoyl-CoA hydratase / 3-hydroxybutyryl-CoA epimerase: CP981_32235.
Step 20: 3-Oxooctanoyl-CoA <=> Hexanoyl-CoA + Acetyl-CoA. Hexanoyl-CoA + Acetyl-CoA <=> CoA + 3-Oxooctanoyl-CoA (R04747, EC 2.3.1.16). Catalysed by acetyl-CoA acyltransferase: CP981_11675, CP981_29635.
Step 21: Hexanoyl-CoA => trans-Hex-2-enoyl-CoA. Hexanoyl-CoA + FAD <=> trans-Hex-2-enoyl-CoA + FADH2 (R04751, EC 1.3.8.7, 1.3.8.8). Catalysed by acyl-CoA dehydrogenase: CP981_02860, CP981_08300, CP981_29505, CP981_34225; long-chain-acyl-CoA dehydrogenase: CP981_14230, CP981_32225.
Step 22: trans-Hex-2-enoyl-CoA <=> (S)-Hydroxyhexanoyl-CoA. (S)-Hydroxyhexanoyl-CoA <=> trans-Hex-2-enoyl-CoA + H2O (R04749, EC 4.2.1.17). Catalysed by enoyl-CoA hydratase: CP981_27050; 3-hydroxyacyl-CoA dehydrogenase / enoyl-CoA hydratase / 3-hydroxybutyryl-CoA epimerase: CP981_32235.
Step 23: (S)-Hydroxyhexanoyl-CoA <=> 3-Oxohexanoyl-CoA. (S)-Hydroxyhexanoyl-CoA + NAD+ <=> 3-Oxohexanoyl-CoA + NADH + H+ (R04748, EC 1.1.1.35). Catalysed by 3-hydroxyacyl-CoA dehydrogenase / enoyl-CoA hydratase / 3-hydroxybutyryl-CoA epimerase: CP981_32235.
Step 24: 3-Oxohexanoyl-CoA <=> Butanoyl-CoA + Acetyl-CoA. Acetyl-CoA + Butanoyl-CoA <=> CoA + 3-Oxohexanoyl-CoA (R01177, EC 2.3.1.16, 2.3.1.9). Catalysed by acetyl-CoA C-acetyltransferase: CP981_03355, CP981_05180, CP981_11775, CP981_15675, CP981_26760, CP981_32230; acetyl-CoA acyltransferase: CP981_11675, CP981_29635.
Step 25: Butanoyl-CoA => Crotonoyl-CoA. Butanoyl-CoA + FAD <=> FADH2 + Crotonoyl-CoA (R01175, EC 1.3.8.7). Catalysed by acyl-CoA dehydrogenase: CP981_02860, CP981_08300, CP981_29505, CP981_34225.
Step 26: Crotonoyl-CoA <=> (S)-3-Hydroxybutanoyl-CoA. (S)-3-Hydroxybutanoyl-CoA <=> Crotonoyl-CoA + H2O (R03026, EC 4.2.1.17). Catalysed by enoyl-CoA hydratase: CP981_27050; 3-hydroxyacyl-CoA dehydrogenase / enoyl-CoA hydratase / 3-hydroxybutyryl-CoA epimerase: CP981_32235.
Step 27: (S)-3-Hydroxybutanoyl-CoA <=> Acetoacetyl-CoA. (S)-3-Hydroxybutanoyl-CoA + NAD+ <=> Acetoacetyl-CoA + NADH + H+ (R01975, EC 1.1.1.35). Catalysed by 3-hydroxyacyl-CoA dehydrogenase / enoyl-CoA hydratase / 3-hydroxybutyryl-CoA epimerase: CP981_32235.
Step 28: Acetoacetyl-CoA <=> Acetyl-CoA. 2 Acetyl-CoA <=> CoA + Acetoacetyl-CoA (R00238, EC 2.3.1.16, 2.3.1.9). Catalysed by acetyl-CoA C-acetyltransferase: CP981_03355, CP981_05180, CP981_11775, CP981_15675, CP981_26760, CP981_32230; acetyl-CoA acyltransferase: CP981_11675, CP981_29635.

## Further reactions
Hexadecanoic acid <=> Palmitoyl-CoA. ATP + Hexadecanoic acid + CoA <=> AMP + Palmitoyl-CoA + Diphosphate (R01280, EC 6.2.1.3). Catalysed by long-chain-fatty-acid---CoA ligase: CP981_04605, CP981_05235, CP981_08315, CP981_10575, CP981_13160, CP981_14570, CP981_17895, CP981_30445, CP981_31920, CP981_32765, CP981_34495.
(S)-3-Hydroxybutanoyl-CoA <=> (R)-3-Hydroxybutanoyl-CoA (R03276, EC 5.1.2.3). Catalysed by 3-hydroxyacyl-CoA dehydrogenase / enoyl-CoA hydratase / 3-hydroxybutyryl-CoA epimerase: CP981_32235.
Glutaryl-CoA => Crotonoyl-CoA. Glutaryl-CoA + FAD <=> FADH2 + Crotonoyl-CoA + CO2 (R02487, EC 1.3.8.6). Catalysed by glutaryl-CoA dehydrogenase: CP981_08655.
Primary alcohol <=> Aldehyde. Primary alcohol + NAD+ <=> Aldehyde + NADH + H+ (R00623, EC 1.1.1.1). Catalysed by S-(hydroxymethyl)glutathione dehydrogenase / alcohol dehydrogenase: CP981_08395, CP981_11640; alcohol dehydrogenase, propanol-preferring: CP981_03200.
Aldehyde <=> Fatty acid. Aldehyde + NAD+ + H2O <=> Fatty acid + NADH + H+ (R00631, EC 1.2.1.3). Catalysed by aldehyde dehydrogenase (NAD+): CP981_08400, CP981_11735, CP981_21950, CP981_24535.
Fatty acid => alpha-Hydroxy fatty acid. [Reduced NADPH---hemoprotein reductase] + Fatty acid + Oxygen <=> alpha-Hydroxy fatty acid + [Oxidized NADPH---hemoprotein reductase] + H2O (R04121, EC 1.14.14.1). Catalysed by cytochrome P450 / NADPH-cytochrome P450 reductase: CP981_32890, CP981_33660.
Oxidized rubredoxin => Reduced rubredoxin. 2 Reduced rubredoxin + NAD+ + H+ <=> 2 Oxidized rubredoxin + NADH (R02000, EC 1.18.1.3). Catalysed by 3-phenylpropionate/trans-cinnamate dioxygenase ferredoxin reductase component: CP981_01260, CP981_10450, CP981_12580.

This pathway is Fatty acid degradation - Streptomyces platensis.
KEGG pathway spla00071
Class: Metabolism > Lipid metabolism

## Modules complete in this genome
beta-Oxidation, acyl-CoA synthesis (M00086)
beta-Oxidation (M00087)
